# Protein homeostasis > protein quality control > ER Quality Control (ERQC) machinery > calnexin/calreticulin chaperone system > UDP-glucose glycoprotein glucosyltransferase (UGGT)

Organism: Spirodela polyrhiza
Source: MapMan bin assignment (MapMan store resource 545)

Genes assigned to this bin (1):
- spipo21g0021800

Identifier: 19.1.1.1.2
Parent bin: Protein homeostasis > protein quality control > ER Quality Control (ERQC) machinery > calnexin/calreticulin chaperone system
